Vesicle trafficking > post-Golgi trafficking > clathrin coated vesicle (CCV) machinery > AP-3 cargo adaptor complex > large subunit beta (AP3B)
Punica granatum, MapMan bin assignment (PLAZA 5.0)

Identifier: 22.3.1.4.2
Parent bin: Vesicle trafficking > post-Golgi trafficking > clathrin coated vesicle (CCV) machinery > AP-3 cargo adaptor complex

Genes assigned to this bin (1):
- PGR044G2694
